Reactions with no subsystem in Desulfatiglans anilini DSM 4660
Subsystem of EMBL GEMs Desulfatiglans anilini DSM 4660, a genome-scale metabolic model of Desulfatiglans anilini DSM 4660. It holds 15 reactions and 14 genes.

- NAD+ + 1-Propanol <-> H+ + NADH + Propanal in the cytosol. Alcohol dehydrogenase (propanol) (EC 1.1.1.202), encoded by WP_051185106.1.
- L-Glutamate + Mercaptopyruvate -> 2-Oxoglutarate + L-Cysteine in the cytosol. Cysteine transaminase irreversible (EC 2.6.1.3), no gene assigned.
- L-Cysteine + H+ + NADPH -> L-Alanine + Hydrogen sulfide + NADP+ in the cytosol. Cysteine lyase (nadph), encoded by WP_028320903.1.
- 0.000215957 10-Formyltetrahydrofolate + 0.497466 L-Alanine + 0.000215957 S-Adenosyl-L-methionine + 0.286451 L-Arginine + 0.233442 L-Asparagine + 0.233442 L-Aspartate + 52.4155 ATP + 0.00504062 Calcium + 0.00504062 Chloride + 0.000557809 CoA + 9.68419e-05 Co2+ + 0.129292 CTP + 0.000686609 Cu2+ + 0.0886878 L-Cysteine + 0.0253397 DATP + 0.0261638 DCTP + 0.0261638 DGTP + 0.0253397 DTTP + 0.000215957 FAD + 0.00650293 Fe2+ + 0.00756142 Fe3+ + 0.254849 L-Glutamine + 0.254849 L-Glutamate + 0.59329 Glycine + 0.208303 GTP + 47.0666 H2O + 0.0917461 L-Histidine + 0.281354 L-Isoleucine + 0.189029 Potassium + 0.436303 L-Leucine + 0.332324 L-Lysine + 0.148832 L-Methionine + 0.00840103 Magnesium + 0.000215957 5,10-Methylenetetrahydrofolate + 0.000669178 Mn2+ + 9.68419e-05 Menaquinol 8 + 0.00177318 NAD+ + 0.000432883 NADP+ + 0.179414 L-Phenylalanine + 0.214074 L-Proline + 0.000215957 Pyridoxal 5'-phosphate + 0.000215957 Riboflavin + 0.208977 L-Serine + 0.004201 Sulfate + 0.000215957 5,6,7,8-Tetrahydrofolate + 0.000215957 Thiamine diphosphate + 0.245675 L-Threonine + 0.0550478 L-Tryptophan + 0.133541 L-Tyrosine + 0.0968419 Undecaprenyl-diphospho-N-acetylmuramoyl-(N-acetylglucosamine)-L-ala-D-glu-meso-2,6-diaminopimeloyl-D-ala-D-ala + 0.139553 UTP + 0.409798 L-Valine + 0.000330231 Zinc -> 52.2462 ADP + 52.2462 H+ + 52.242 Phosphate + 0.749462 Diphosphate in the cytosol. Biomass reaction, no gene assigned.
- 2 Reduced glutathione + S-Sulfo-L-cysteine <-> L-Cysteine + Oxidized glutathione + H+ + Sulfite in the cytosol. SCYSSL, no gene assigned.
- (S)-3-Hydroxydodecanoyl-CoA <-> H2O + Trans Dodec 2 enoyl CoA in the cytosol. 3 hydroxyacyl CoA dehydratase  3 hydroxydodecanoyl CoA, encoded by WP_028322786.1 or WP_051184944.1.
- Acetoacetyl-CoA + H+ + NADH <-> NAD+ + S 3 Hydroxybutyryl CoA in the cytosol. 3 hydroxyacyl CoA dehydrogenase  acetoacetyl CoA, encoded by WP_028321192.1 or WP_028321404.1.
- S 3 Hydroxybutyryl CoA <-> Crotonoyl-CoA + H2O in the cytosol. 3 hydroxyacyl CoA dehydratase  3 hydroxybutanoyl CoA, encoded by WP_028322786.1 or WP_051184944.1.
- Nicotinate D-ribonucleotide + Diphosphate <-> H+ + Nicotinate + 5-Phospho-alpha-D-ribose 1-diphosphate in the cytosol. Nicotinate phosphoribosyltransferase, encoded by WP_028321981.1.
- H+ + NADH + O2 -> Hydrogen peroxide + NAD+ in the cytosol. NADH oxidase (EC 1.6.3.3), encoded by WP_028321928.1 and WP_028321929.1.
- 3-Phospho-D-glyceroyl phosphate + ADP <-> 3-Phospho-D-glycerate + ATP in the cytosol. Phosphoglycerate kinase, encoded by WP_028322003.1.
- Acetaldehyde + H2O + Ferredoxin (oxidized form 4:2) -> Acetate + 3 H+ + Ferredoxin (reduced form 4:2) in the cytosol. Acetaldehyde:ferredoxin oxidoreductase, encoded by WP_051184627.1.
- H+ + NADH + 2 NADP+ + Ferredoxin (reduced form 4:2) -> NAD+ + 2 NADPH + Ferredoxin (oxidized form 4:2) in the cytosol. Ferredoxin : nadp reductase, encoded by WP_028319861.1.
- 2 S-Adenosyl-L-methionine + Coproporphyrinogen III + 2 NADPH + 2 Ferredoxin (oxidized form 4:2) -> 2 CO2 + 2 5'-Deoxyadenosine + 2 H+ + 2 L-Methionine + 2 NADP+ + Protoporphyrinogen IX + 2 Ferredoxin (reduced form 4:2) in the cytosol. Oxygen Independent coproporphyrinogen-III oxidase, encoded by WP_084517721.1.
- CoA + Pyruvate + Ferredoxin (oxidized form 4:2) <-> Acetyl-CoA + CO2 + H+ + Ferredoxin (reduced form 4:2) in the cytosol. Pyruvate synthase, encoded by WP_028319819.1.

Genes: WP_051185106.1, WP_051184627.1, WP_084517721.1, WP_028320903.1, WP_028322786.1, WP_051184944.1, WP_028319861.1, WP_028321192.1, WP_028321404.1, WP_028321981.1, WP_028321928.1, WP_028321929.1, WP_028322003.1, WP_028319819.1